Cell wall organisation > lignin > monolignol conjugation and polymerization > lignin peroxidase
Saccharum spontaneum, MapMan bin assignment (PLAZA 5.0)

Identifier: 21.6.2.3
Parent bin: Cell wall organisation > lignin > monolignol conjugation and polymerization

Genes assigned to this bin (7):
- Sspon.03G0013610-1A
- Sspon.05G0011490-1A
- Sspon.03G0043040-2D
- Sspon.03G0013610-2B
- Sspon.05G0011490-2B
- Sspon.03G0043040-1C
- Sspon.03G0046580-1D
